One subsystem of Path2Models BMID000000140213, a genome-scale metabolic model of Brucella pinnipedialis (strain NCTC 12890 / BCCN 94-73 / B2/94): 33 reactions and 37 genes.
The model assigns no subsystems; reactions are grouped by the KEGG pathway of their KEGG reaction, so a group may be only a fragment of its pathway. Arrows are two-way because the pipeline did not curate directions.

1. Acetyl-CoA:acetyl-CoA C-acetyltransferase, EC 2.3.1.16, 2.3.1.9
   CoA + acetoacetyl-CoA(4-) <-> 2 acetyl-CoA(4-)  (intracellular)
   Genes: BPI_I1830 or BPI_II430 or BPI_II554

2. (S)-3-hydroxy-3-methylglutaryl-CoA acetoacetate-lyase (acetyl-CoA-forming), EC 4.1.3.4
   acetoacetate + acetyl-CoA(4-) <-> (3S)-3-hydroxy-3-methylglutaryl-CoA(5-)  (intracellular)
   Genes: BPI_I17 or MetaCyc_GJF0_17_MONOMER

3. (S)-3-Hydroxy-3-methylglutaryl-CoA hydro-lyase (trans-3-methylglutaconyl-CoA-forming), EC 4.2.1.18
   H2O + 3-methylglutaconyl-CoA <-> (3S)-3-hydroxy-3-methylglutaryl-CoA(5-)  (intracellular)
   Genes: BPI_I16

4. 3-Methylcrotonoyl-CoA:carbon-dioxide ligase (ADP-forming), EC 6.4.1.4
   H(+) + ADP + phosphate + 3-methylglutaconyl-CoA <-> ATP + 3-methylbut-2-enoyl-CoA + bicarbonate  (intracellular)
   Genes: BPI_I18 or BPI_I19

5. Propanoyl-CoA:carbon-dioxide ligase (ADP-forming), EC 6.4.1.3
   H(+) + (S)-methylmalonyl-CoA(5-) + ADP + phosphate <-> ATP + bicarbonate + propionyl-CoA(4-)  (intracellular)
   Genes: BPI_I1236 or BPI_I1237

6. (S)-Methylmalonate semialdehyde:NAD+ oxidoreductase (CoA-propanoylating), EC 1.2.1.27
   CoA + NAD(+) + (S)-methylmalonate semialdehyde <-> NADH(2-) + CO(2) + propionyl-CoA(4-)  (intracellular)
   Genes: BPI_I1888

7. R07603, EC 1.2.4.4
   2 H(+) + (S)-3-methyl-2-oxovalerate + Thiamine diphosphate <-> CO(2) + 2-Methyl-1-hydroxybutyl-TPP  (intracellular)
   Genes: BPI_II505 or BPI_II506 or BPI_I1173 or BPI_I1977 or BPI_II507 or BPI_II508

8. R07604, EC 1.2.4.4
   H(+) + [Dihydrolipoyllysine-residue (2-methylpropanoyl)transferase] S-(2-methylbutanoyl)dihydrolipoyllysine + Thiamine diphosphate <-> 2-Methyl-1-hydroxybutyl-TPP + Enzyme N6-(lipoyl)lysine  (intracellular)
   Genes: BPI_II505 or BPI_II506 or BPI_I1173 or BPI_I1977 or BPI_II507 or BPI_II508

9. enzyme N6-(dihydrolipoyl)lysine:NAD+ oxidoreductase, EC 1.8.1.4
   H(+) + NADH(2-) + Enzyme N6-(lipoyl)lysine <-> dihydrolipoylprotein + NAD(+)  (intracellular)
   Genes: BPI_I1173 or BPI_I1977 or BPI_II508 or BPI_I1981 or BPI_I1982 or BPI_II505 or BPI_II506 or BPI_II507 or BPI_I1174 or BPI_I1175 or BPI_I1176 or BPI_II1140 or BPI_II33

10. (S)-2-methylbutanoyl-CoA:enzyme N6-(dihydrolipoyl)lysine S-(2-methylbutanoyl)transferase, EC 2.3.1.168
   dihydrolipoylprotein + 2-methylbutanoyl-CoA <-> CoA + [Dihydrolipoyllysine-residue (2-methylpropanoyl)transferase] S-(2-methylbutanoyl)dihydrolipoyllysine  (intracellular)
   Genes: BPI_II507 or BPI_I1173 or BPI_I1977 or BPI_II505 or BPI_II506 or BPI_II508

11. 2-methylpropanoyl-CoA:enzyme N6-(dihydrolipoyl)lysine S-(2-methylpropanoyl)transferase, EC 2.3.1.168
   dihydrolipoylprotein + isobutyryl-CoA <-> CoA + [Dihydrolipoyllysine-residue (2-methylpropanoyl)transferase] S-(2-methylpropanoyl)dihydrolipoyllysine  (intracellular)
   Genes: BPI_II507

12. R07600, EC 1.2.4.4
   H(+) + [Dihydrolipoyllysine-residue (2-methylpropanoyl)transferase] S-(2-methylpropanoyl)dihydrolipoyllysine + Thiamine diphosphate <-> 2-Methyl-1-hydroxypropyl-TPP + Enzyme N6-(lipoyl)lysine  (intracellular)
   Genes: BPI_II505 or BPI_II506

13. R07599, EC 1.2.4.4
   2 H(+) + 3-methyl-2-oxobutanoate + Thiamine diphosphate <-> CO(2) + 2-Methyl-1-hydroxypropyl-TPP  (intracellular)
   Genes: BPI_II505 or BPI_II506

14. R07601, EC 1.2.4.4
   2 H(+) + 4-methyl-2-oxopentanoate + Thiamine diphosphate <-> CO(2) + 3-Methyl-1-hydroxybutyl-TPP  (intracellular)
   Genes: BPI_II505 or BPI_II506

15. R07602, EC 1.2.4.4
   H(+) + [Dihydrolipoyllysine-residue (2-methylpropanoyl)transferase] S-(3-methylbutanoyl)dihydrolipoyllysine + Thiamine diphosphate <-> 3-Methyl-1-hydroxybutyl-TPP + Enzyme N6-(lipoyl)lysine  (intracellular)
   Genes: BPI_II505 or BPI_II506

16. 3-methylbutanoyl-CoA:enzyme N6-(dihydrolipoyl)lysine S-(3-methylbutanoyl)transferase, EC 2.3.1.168
   dihydrolipoylprotein + isovaleryl-CoA <-> CoA + [Dihydrolipoyllysine-residue (2-methylpropanoyl)transferase] S-(3-methylbutanoyl)dihydrolipoyllysine  (intracellular)
   Genes: BPI_II507

17. 3-Hydroxy-2-methylpropanoate:NAD+ oxidoreductase, EC 1.1.1.31, 1.1.1.35
   3-hydroxy-2-isobutyrate + NAD(+) <-> H(+) + NADH(2-) + (S)-methylmalonate semialdehyde  (intracellular)
   Genes: BPI_II849 or MetaCyc_GJF0_2387_MONOMER or MetaCyc_GJF0_1366_MONOMER

18. (S)-Methylmalonate semialdehyde:NAD+ oxidoreductase, EC 1.2.1.3
   H2O + NAD(+) + (S)-methylmalonate semialdehyde <-> 2 H(+) + NADH(2-) + methylmalonate(2-)  (intracellular)
   Genes: BPI_I211 or BPI_II964

19. (2S,3S)-3-hydroxy-2-methylbutanoyl-CoA:NAD+ oxidoreductase, EC 1.1.1.178, 1.1.1.35
   H(+) + NADH(2-) + 2-methylacetoacetyl-CoA(4-) <-> (2S,3S)-3-hydroxy-2-methylbutanoyl-CoA(4-) + NAD(+)  (intracellular)
   Genes: BPI_II849

20. (2S,3S)-3-Hydroxy-2-methylbutanoyl-CoA hydro-liase, EC 4.2.1.17
   H2O + 2-methylbut-2-enoyl-CoA <-> (2S,3S)-3-hydroxy-2-methylbutanoyl-CoA(4-)  (intracellular)
   Genes: BPI_I2241 or BPI_II849

21. L-leucine:NAD+ oxidoreductase (deaminating), EC 1.4.1.9
   H(+) + NADH(2-) + NH4(+) + 4-methyl-2-oxopentanoate <-> L-leucine zwitterion + H2O + NAD(+)  (intracellular)
   Genes: BPI_II724

22. L-Leucine:2-oxoglutarate aminotransferase, EC 2.6.1.42, 2.6.1.6, 2.6.1.67
   4-methyl-2-oxopentanoate + L-glutamate <-> L-leucine zwitterion + 2-oxoglutarate  (intracellular)
   Genes: BPI_II724 or MetaCyc_GJF0_2964_MONOMER

23. L-Valine:2-oxoglutarate aminotransferase, EC 2.6.1.42, 2.6.1.6
   3-methyl-2-oxobutanoate + L-glutamate <-> L-valine zwitterion + 2-oxoglutarate  (intracellular)
   Genes: BPI_II724 or MetaCyc_GJF0_2964_MONOMER

24. L-Isoleucine:2-oxoglutarate aminotransferase, EC 2.6.1.42, 2.6.1.67
   2-oxoglutarate + L-isoleucine zwitterion <-> (S)-3-methyl-2-oxovalerate + L-glutamate  (intracellular)
   Genes: BPI_II724 or MetaCyc_GJF0_2964_MONOMER

25. L-Isoleucine:oxygen oxidoreductase (deaminating), EC 1.4.3.2
   H2O + L-isoleucine zwitterion + dioxygen <-> NH4(+) + hydrogen peroxide + (S)-3-methyl-2-oxovalerate  (intracellular)
   Genes: BPI_II724

26. L-Valine:NAD+ oxidoreductase(deaminating), EC 1.4.1.23, 1.4.1.9
   H(+) + NADH(2-) + NH4(+) + 3-methyl-2-oxobutanoate <-> L-valine zwitterion + H2O + NAD(+)  (intracellular)
   Genes: BPI_II724

27. L-3-amino-isobutanoate:2-oxoglutarate aminotransferase, EC 2.6.1.22
   2-oxoglutarate + (S)-3-aminoisobutyric acid zwitterion <-> L-glutamate + (S)-methylmalonate semialdehyde  (intracellular)
   Genes: MetaCyc_GJF0_335_MONOMER

28. L-Alanine:3-oxopropanoate aminotransferase, EC 2.6.1.18
   L-alanine zwitterion + (S)-methylmalonate semialdehyde <-> (S)-3-aminoisobutyric acid zwitterion + pyruvate  (intracellular)
   Genes: BPI_II982

29. 3-Hydroxyisopentyl-CoA hydro-lyase, EC 4.2.1.17
   H2O + 3-methylbut-2-enoyl-CoA <-> 3-hydroxyisovaleryl-CoA  (intracellular)
   Genes: BPI_I2241 or BPI_II849

30. 3-methylbutanoyl-CoA:(acceptor) 2,3-oxidoreductase, EC 1.3.8.4, 1.3.8.7, 1.3.99.10, 1.3.99.3
   H(+) + isovaleryl-CoA + FAD <-> H(+) + FADH2 + 3-methylbut-2-enoyl-CoA  (intracellular)
   Genes: BPI_I20

31. (R)-Methylmalonyl-CoA CoA-carbonylmutase, EC 5.4.99.2
   succinyl-CoA(5-) <-> (R)-methylmalonyl-CoA(5-)  (intracellular)
   Genes: BPI_I1238

32. Methylmalonyl-CoA epimerase, EC 5.1.99.1
   (R)-methylmalonyl-CoA(5-) <-> (S)-methylmalonyl-CoA(5-)  (intracellular)
   Genes: BPI_I858

33. (S)-3-Hydroxyisobutyryl-CoA hydro-lyase, EC 4.2.1.17
   H2O + methacrylyl-CoA <-> (S)-3-hydroxyisobutyryl-CoA  (intracellular)
   Genes: BPI_I2241 or BPI_II849

Subsystem: Valine, leucine and isoleucine degradation